Organism: Haloarcula quadrata. Proteins placed by automatic annotation (unreviewed entries).

Sub-pathway: (R)-mevalonate from acetyl-CoA
Step 3 of 3: hydroxymethylglutaryl-CoA reductase (NADPH) (EC 1.1.1.34). Genes: BDK61_3315 (A0A495RAN1)
  (R)-mevalonate + 2 NADP(+) + CoA = (3S)-3-hydroxy-3-methylglutaryl-CoA + 2 NADPH + 2 H(+) [RHEA:15989]

Pathway: (R)-mevalonate biosynthesis (metabolic intermediate biosynthesis) in Haloarcula quadrata.
